L-arginine biosynthesis in Candidatus Naiadarchaeum limnaeum

Class: Amino-acid biosynthesis. Proteins placed by automatic annotation (unreviewed entries).

Sub-pathway: carbamoyl phosphate from bicarbonate
Step 1 of 1: carbamoyl-phosphate synthase (glutamine-hydrolyzing) (EC 6.3.5.5). Genes: carA (H1016_02740, A0A832V3R0)
  hydrogencarbonate + L-glutamine + 2 ATP + H2O = carbamoyl phosphate + L-glutamate + 2 ADP + phosphate + 2 H(+) [RHEA:18633]
  L-glutamine + H2O = L-glutamate + NH4(+) [RHEA:15889]
Step 1 of 1: carbamoyl-phosphate synthase (glutamine-hydrolyzing) (EC 6.3.5.5); carbamoyl-phosphate synthase (ammonia) (EC 6.3.4.16). Genes: carB (H1016_02735, A0A832V1M5)
  hydrogencarbonate + L-glutamine + 2 ATP + H2O = carbamoyl phosphate + L-glutamate + 2 ADP + phosphate + 2 H(+) [RHEA:18633]
  hydrogencarbonate + NH4(+) + 2 ATP = carbamoyl phosphate + 2 ADP + phosphate + 2 H(+) [RHEA:18029]

Not placed at a step:
Member: [amino-group carrier protein]-5-phospho-L-glutamate reductase (EC 1.2.1.106); [amino-group carrier protein]-6-phospho-L-2-aminoadipate reductase (EC 1.2.1.103). Genes: lysY (H1016_02445, A0A832V1J2)
  [amino-group carrier protein]-C-terminal-gamma-(L-glutamyl-5-semialdehyde)-L-glutamate + phosphate + NADP(+) = [amino-group carrier protein]-C-terminal-gamma-(5-phospho-L-glutamyl)-L-glutamate + NADPH + H(+) [RHEA:52668]
  [amino-group carrier protein]-C-terminal-N-(1-carboxy-5-oxopentan-1-yl)-L-glutamine + phosphate + NADP(+) = [amino-group carrier protein]-C-terminal-N-(1-carboxy-5-phosphooxy-5-oxopentan-1-yl)-L-glutamine + NADPH + H(+) [RHEA:41948]
